Organism: Luteimonas granuli. Proteins placed by automatic annotation (unreviewed entries).

Member: anhydro-N-acetylmuramic acid kinase (EC 2.7.1.170). Genes: anmK (FPZ22_06560, A0A518N3V1)
  1,6-anhydro-N-acetyl-beta-muramate + ATP + H2O = N-acetyl-D-muramate 6-phosphate + ADP + H(+) [RHEA:24952]

Pathway: 1,6-anhydro-N-acetylmuramate degradation (amino-sugar metabolism) in Luteimonas granuli.
